Organism: Rattus norvegicus (translated from human by orthology)
Modification: phosphorylation
Evidence: text mining, prediction, high-throughput screens or automatic expansion of pathway diagrams; not curated as such by hand; the effect may be indirect

Proteins and sites reported downstream:
- Gsk3b: Ser9 [REACH, Sparser; PMID 26972480]

Upstream protein: F8WG62